Organism: Cenchrus purpureus
Source: MapMan bin assignment (PLAZA 5.0)

Typical 2-Cys (1):
GWHGAORA059334

Atypical 2-Cys (3):
GWHGAORA007502, GWHGAORA048306, GWHGAORA048314

1-Cys (3):
GWHGAORA065283, GWHGAORA049713, GWHGAORA006162

Type-2 (8):
GWHGAORA015704, GWHGAORA029399, GWHGAORA032097, GWHGAORA044292, GWHGAORA044567, GWHGAORA057063, GWHGAORA058682, GWHGAORA058684

MapMan bin: Redox homeostasis > thiol-based redox regulation > peroxiredoxin activities
Identifier: 10.4.2
Parent bin: Redox homeostasis > thiol-based redox regulation
Child terms with annotated genes: Redox homeostasis > thiol-based redox regulation > peroxiredoxin activities > typical 2-Cys peroxiredoxin (2-CysPrx) (1); Redox homeostasis > thiol-based redox regulation > peroxiredoxin activities > atypical 2-Cys peroxiredoxin (PrxQ) (3); Redox homeostasis > thiol-based redox regulation > peroxiredoxin activities > 1-Cys peroxiredoxin (1-CysPrx) (3); Redox homeostasis > thiol-based redox regulation > peroxiredoxin activities > type-2 peroxiredoxin (PrxII) (8)
